A KEGG organism pathway
Organism: Ochotona princeps (American pika) (Eukaryotes > Animals > Mammals > Lagomorpha)
Projected from a reference pathway through KEGG orthologs, so not all of it need apply to this organism.

Reaction sequence 1
1. [Protein]-L-serine => (Xyl)1 (Ser)1. UDP-D-xylose + [Protein]-L-serine <=> UDP + G00154 (R05925, EC 2.4.2.26). Catalysed by protein xylosyltransferase: XYLT1 (101523042), XYLT2 (101528969).
2. (Xyl)1 (Ser)1 => (Gal)1 (Xyl)1 (Ser)1. UDP-D-galactose + G00154 <=> UDP + G00155 (R05926, EC 2.4.1.133). Catalysed by xylosylprotein 4-beta-galactosyltransferase: B4GALT7 (101518876).
3. (Gal)1 (Xyl)1 (Ser)1 => (Gal)2 (Xyl)1 (Ser)1. UDP-D-galactose + G00155 <=> UDP + G00156 (R05927, EC 2.4.1.134). Catalysed by galactosylxylosylprotein 3-beta-galactosyltransferase: B3GALT6 (101521287).
4. (Gal)2 (Xyl)1 (Ser)1 => (Gal)2 (GlcA)1 (Xyl)1 (Ser)1. UDP-D-glucuronate + G00156 <=> UDP + G00157 (R05928, EC 2.4.1.135). Catalysed by galactosylgalactosylxylosylprotein 3-beta-glucuronosyltransferase 3: B3GAT3 (101521347).

Reaction sequence 2
1. (Gal)2 (GlcA)1 (Xyl)1 (Ser)1 => (Gal)2 (GalNAc)1 (GlcA)1 (Xyl)1 (Ser)1. UDP-N-acetyl-D-galactosamine + G00157 <=> UDP + G00158 (R05929, EC 2.4.1.174). Catalysed by chondroitin sulfate N-acetylgalactosaminyltransferase 1/2: CSGALNACT1 (101526745), CSGALNACT2 (101533692).
2. (Gal)2 (GalNAc)1 (GlcA)1 (Xyl)1 (Ser)1 => (Gal)2 (GalNAc)1 (GlcA)2 (Xyl)1 (Ser)1. UDP-D-glucuronate + G00158 <=> UDP + G00159 (R05931, EC 2.4.1.226). Catalysed by chondroitin polymerizing factor: CHPF (101532977); chondroitin polymerizing factor 2: CHPF2 (101516454); chondroitin sulfate synthase: CHSY1 (101519797), CHSY3 (101535110).
3. (Gal)2 (GalNAc)1 (GlcA)2 (Xyl)1 (Ser)1 => (Gal)2 (GalNAc)2 (GlcA)2 (Xyl)1 (Ser)1. UDP-N-acetyl-D-galactosamine + G00159 <=> UDP + G00160 (R05932, EC 2.4.1.175). Catalysed by chondroitin polymerizing factor: CHPF; chondroitin sulfate synthase: CHSY1, CHSY3.

Further reactions
- Chondroitin <=> Dermatan (R04104, EC 5.1.3.19). Catalysed by chondroitin-glucuronate 5-epimerase: DSEL (101534931), DSE (101534936).

Other genes on the map
- CHST11 (101523536): carbohydrate sulfotransferase 11 isoform X2 [K01017; EC 2.8.2.5]
- CHST3 (101521223): carbohydrate sulfotransferase 3 [K01020; EC 2.8.2.17]
- UST (101535935): dermatan/chondrotin sulfate uronyl 2-O-sulfotransferase UST [K03193; EC 2.8.2.-]
- CHST12 (101526446): carbohydrate sulfotransferase 12 [K04742; EC 2.8.2.5]
- CHST7 (101526574): carbohydrate sulfotransferase 7 [K04743; EC 2.8.2.17]
- CHST13 (101521458): carbohydrate sulfotransferase 13 [K07779; EC 2.8.2.5]
- CHST14 (101519482): carbohydrate sulfotransferase 14 [K08105; EC 2.8.2.35]
- CHST15 (101520239): carbohydrate sulfotransferase 15 [K08106; EC 2.8.2.33]

Name of this pathway: Glycosaminoglycan biosynthesis - chondroitin sulfate / dermatan sulfate - Ochotona princeps (American pika)
KEGG pathway opi00532
Class: Metabolism > Glycan biosynthesis and metabolism

Modules complete in this genome
- Glycosaminoglycan biosynthesis, linkage tetrasaccharide (M00057)
- Glycosaminoglycan biosynthesis, chondroitin sulfate backbone (M00058)
